# Cell cycle organisation > mitosis and meiosis > meiotic recombination > meiotic crossover > class I interference-sensitive crossover pathway > MSH4-MSH5 Holliday junction stabilizing heterodimer > component MSH5

Organism: Eragrostis curvula
Source: MapMan bin assignment (PLAZA 5.0)

Genes assigned to this bin (1):
- EJB05_36221

Identifier: 13.3.5.5.1.2.2
Parent bin: Cell cycle organisation > mitosis and meiosis > meiotic recombination > meiotic crossover > class I interference-sensitive crossover pathway > MSH4-MSH5 Holliday junction stabilizing heterodimer
